Coenzyme A biosynthesis in Mycobacterium parmense

Class: Cofactor biosynthesis. Proteins placed by automatic annotation (unreviewed entries).

Sub-pathway: CoA from (R)-pantothenate
Step 1 of 5: pantothenate kinase (EC 2.7.1.33). Genes: coaA (MPRM_00310, A0A7I7YLN9), coaX (MPRM_43370, A0A7I7YZ20)
  (R)-pantothenate + ATP = (R)-4'-phosphopantothenate + ADP + H(+) [RHEA:16373]
Step 3 of 5: phosphopantothenoylcysteine decarboxylase (EC 4.1.1.36); phosphopantothenate--cysteine ligase (CTP) (EC 6.3.2.5). Genes: coaBC (MPRM_19540, A0A7I7YUL1)
  N-[(R)-4-phosphopantothenoyl]-L-cysteine + H(+) = (R)-4'-phosphopantetheine + CO2 [RHEA:16793]
  (R)-4'-phosphopantothenate + L-cysteine + CTP = N-[(R)-4-phosphopantothenoyl]-L-cysteine + CMP + diphosphate + H(+) [RHEA:19397]
Step 4 of 5: pantetheine-phosphate adenylyltransferase (EC 2.7.7.3). Genes: coaD (MPRM_23510, A0A7I7YTJ8)
  (R)-4'-phosphopantetheine + ATP + H(+) = 3'-dephospho-CoA + diphosphate [RHEA:19801]
Step 5 of 5: dephospho-CoA kinase (EC 2.7.1.24). Genes: coaE (MPRM_16940, A0A7I7YTT8)
  3'-dephospho-CoA + ATP = ADP + CoA + H(+) [RHEA:18245]
